# Amino acid metabolism > degradation > branched-chain amino acid > leucine > methylcrotonoyl-CoA carboxylase heterodimer

Organism: Erigeron canadensis
Source: MapMan bin assignment (PLAZA 5.0)

Amino acid metabolism > degradation > branched-chain amino acid > leucine > methylcrotonoyl-CoA carboxylase heterodimer > subunit alpha (1):
ECA248G3302

Amino acid metabolism > degradation > branched-chain amino acid > leucine > methylcrotonoyl-CoA carboxylase heterodimer > subunit beta (1):
- ECA236G2832

Identifier: 4.2.7.5.1
Parent bin: Amino acid metabolism > degradation > branched-chain amino acid > leucine
Child terms with annotated genes: Amino acid metabolism > degradation > branched-chain amino acid > leucine > methylcrotonoyl-CoA carboxylase heterodimer > subunit alpha (1); Amino acid metabolism > degradation > branched-chain amino acid > leucine > methylcrotonoyl-CoA carboxylase heterodimer > subunit beta (1)
